Organism: Aegilops tauschii
Source: MapMan bin assignment (PLAZA 5.0)

Genes assigned to this bin (2):
- AET6Gv20187800
- AET5Gv20570600

MapMan bin: Protein biosynthesis > organelle machinery > mitochondrial ribosome > large ribosomal subunit proteome > component mtRPL4
Identifier: 17.7.1.1.5
Parent bin: Protein biosynthesis > organelle machinery > mitochondrial ribosome > large ribosomal subunit proteome
